Pathway: Vitamin B6 metabolism - Lysobacter antibioticus ATCC 29479
KEGG pathway laq00750
Organism: Lysobacter antibioticus ATCC 29479 (Prokaryotes > Bacteria > other Gammaproteobacteria > Lysobacter)
The steps and any description are KEGG's general ones. This genome's genes are matched to them by orthology.
Class: Metabolism > Metabolism of cofactors and vitamins

[Pyridoxal phosphate biosynthesis, erythrose-4P => pyridoxal-P (module M00124, partly present)]
(1) D-Erythrose 4-phosphate <=> 4-Phospho-D-erythronate. Reaction R01825. No gene is listed for this step.
(2) 4-Phospho-D-erythronate <=> 2-Oxo-3-hydroxy-4-phosphobutanoate. Reaction R04210. No gene is listed for this step.
(3) 2-Oxo-3-hydroxy-4-phosphobutanoate <=> O-Phospho-4-hydroxy-L-threonine. O-Phospho-4-hydroxy-L-threonine + 2-Oxoglutarate <=> 2-Oxo-3-hydroxy-4-phosphobutanoate + L-Glutamate (R05085, EC 2.6.1.52). Catalysed by phosphoserine aminotransferase: serC (GLA29479_5134).
(4) O-Phospho-4-hydroxy-L-threonine => 2-Amino-3-oxo-4-phosphonooxybutyrate. O-Phospho-4-hydroxy-L-threonine + NAD+ <=> 2-Amino-3-oxo-4-phosphonooxybutyrate + NADH + H+ (R05681, EC 1.1.1.262). Catalysed by 4-hydroxythreonine-4-phosphate dehydrogenase: pdxA (GLA29479_4952).
(5) 2-Amino-3-oxo-4-phosphonooxybutyrate => 3-Amino-2-oxopropyl phosphate. 2-Amino-3-oxo-4-phosphonooxybutyrate <=> 3-Amino-2-oxopropyl phosphate + CO2 (R07406, EC 1.1.1.262). Catalysed by 4-hydroxythreonine-4-phosphate dehydrogenase: pdxA.
(6) 3-Amino-2-oxopropyl phosphate => Pyridoxine phosphate. 3-Amino-2-oxopropyl phosphate + 1-Deoxy-D-xylulose 5-phosphate <=> Pyridoxine phosphate + Orthophosphate + 2 H2O (R05838, EC 2.6.99.2). Catalysed by pyridoxine 5-phosphate synthase: GLA29479_1359.
(7) Pyridoxine phosphate => Pyridoxal phosphate. Pyridoxine phosphate + Oxygen <=> Hydrogen peroxide + Pyridoxal phosphate (R00278, EC 1.4.3.5). Catalysed by pyridoxamine 5'-phosphate oxidase: pdxH (GLA29479_742).

[Further reactions]
  O-Phospho-4-hydroxy-L-threonine => 4-Hydroxy-L-threonine. O-Phospho-4-hydroxy-L-threonine + H2O <=> 4-Hydroxy-L-threonine + Orthophosphate (R05086, EC 4.2.3.1). Catalysed by threonine synthase: thrC (GLA29479_3461).
  Pyridoxine <=> Pyridoxal. Pyridoxine + Oxygen <=> Pyridoxal + Hydrogen peroxide (R01711, EC 1.4.3.5). Catalysed by pyridoxamine 5'-phosphate oxidase: pdxH.
  Pyridoxamine phosphate => Pyridoxal phosphate. Pyridoxamine phosphate + H2O + Oxygen <=> Pyridoxal phosphate + Ammonia + Hydrogen peroxide (R00277, EC 1.4.3.5). Catalysed by pyridoxamine 5'-phosphate oxidase: pdxH.
  Pyridoxamine <=> Pyridoxal. Pyridoxamine + H2O + Oxygen <=> Pyridoxal + Ammonia + Hydrogen peroxide (R01710, EC 1.4.3.5). Catalysed by pyridoxamine 5'-phosphate oxidase: pdxH.
